Clusters of the STRING functional association network
Organism: Oryzias latipes

Mixed, incl. Fox-1 C-terminal domain, and mRNA CDS binding: LOC101163095, LOC101164593, ELAVL2, igf2bp3, LOC101161576, celf4, LOC101160192, LOC101163271, LOC101156012, rbm24, LOC101158568, LOC101159019, elavl4, esrp1, LOC101160403, LOC101157754
Mixed, incl. Fox-1 C-terminal domain, and mRNA CDS binding: LOC101164593, LOC101161576, LOC101163271, LOC101156012, rbm24, LOC101158568, LOC101159019, elavl4, esrp1, LOC101160403, LOC101157754
mRNA CDS binding, and RNA binding protein fox-1 homolog 1-3: LOC101161576, LOC101163271, rbm24, elavl4, LOC101160403, LOC101157754
KHDRBS, Qua1 domain, and Protein serine/threonine phosphatase inhibitor activity: LOC101174437, KHDRBS3, ppp1r8, khdrbs2, fam76b
Mixed, incl. Activation of innate immune response, and Enhancer of rudimentary: LOC101167184, LOC101159522, LOC101169319, c1h19orf53, LOC101169378, nono, ENSORLP00000026624, IER5L-2, LOC101169980, ENSORLP00000030309, LOC101169128, LOC101161113, LOC101164288
NOPS, and Activation of innate immune response: LOC101167184, LOC101169319, LOC101169378, nono, ENSORLP00000030309, LOC101164288
Mixed, incl. Relaxin receptors, and RNA-binding protein Musashi homologue, RNA recognition motif 2: H2L9L9_ORYLA, rxfp2, unc13a, RXFP3, mast3, dazap1, zc3h14, LOC101170763, TNPO2, rln3, rap1gap, LOC101171282, UNC13A, H2MY65_ORYLA, insl5, TNPO2-2, ENSORLP00000031340, LOC101154771, rxfp1, msi1, ENSORLP00000033243, slc35d1, KCNN1, rbfox3, rln, rln3a, nxnl1, msi2, rxfp3.2b
Mixed, incl. RNA-binding protein Musashi homologue, RNA recognition motif 2, and Importin beta family: unc13a, mast3, dazap1, zc3h14, LOC101170763, TNPO2, rap1gap, UNC13A, TNPO2-2, LOC101154771, msi1, slc35d1, KCNN1, rbfox3, nxnl1, msi2
Mixed, incl. Nucleoredoxin-like protein 1, and UDP-glucuronic acid transmembrane transport: unc13a, LOC101170763, slc35d1, KCNN1, nxnl1
RNA-binding protein Musashi homologue, RNA recognition motif 2, and Importin beta family: dazap1, zc3h14, TNPO2, TNPO2-2, LOC101154771, msi1, rbfox3, msi2
Relaxin receptors: H2L9L9_ORYLA, rxfp2, RXFP3, rln3, LOC101171282, H2MY65_ORYLA, insl5, ENSORLP00000031340, rxfp1, ENSORLP00000033243, rln, rln3a, rxfp3.2b
Relaxin receptors: rxfp2, RXFP3, rln3, rln, rln3a
Mixed, incl. Cytidine to uridine editing, and Zinc finger domain-containing protein 24, zinc-binding domain: ADARB2, zranb2, arrdc2, LOC101160551, a1cf, slc6a14, zfyve28, clip4, cd59, H2N1D1_ORYLA, LOC101154950, exd3, srpx, ZCCHC24, rbm46, LOC101174942, rbm47
Mixed, incl. Cytidine to uridine editing, and Zinc finger domain-containing protein 24, zinc-binding domain: arrdc2, LOC101160551, a1cf, zfyve28, clip4, LOC101154950, exd3, srpx, ZCCHC24, rbm46, LOC101174942, rbm47
Cytidine to uridine editing, and 3-5 exonuclease: LOC101160551, a1cf, zfyve28, LOC101154950, exd3, rbm46, rbm47
Zinc finger domain-containing protein 24, zinc-binding domain, and Detection of cell density: arrdc2, clip4, srpx, ZCCHC24, LOC101174942
Mixed, incl. Purine-rich element binding protein family, and Zinc finger: lrp12, LOC110015465, MBNL1, LOC101168390, dusp1, LOC101163009, fam135a, ric8b, LOC101160522, klf2, MBNL2, LOC101165188, cmip, LOC101169146, LOC101161009, LOC101161901, fbxo8, LOC101172927, LOC101165037, LOC101164014, tmem64, purg, LOC101161017
Mostly uncharacterized, incl. Lipase-like, and Pigment cell development: LOC110015465, dusp1, fam135a, ric8b, LOC101160522, klf2, MBNL2, cmip, LOC101161009, LOC101172927, LOC101165037, LOC101161017
Mixed, incl. Lipase-like, and Protein tyrosine/threonine phosphatase activity: LOC110015465, dusp1, fam135a, klf2, LOC101161009, LOC101161017
Mixed, incl. Pigment cell development, and Endopolyphosphatase activity: ric8b, LOC101160522, MBNL2, cmip, LOC101172927, LOC101165037
Mixed, incl. Purine-rich element binding protein family, and Zinc finger protein 106: LOC101168390, LOC101165188, LOC101161901, fbxo8, LOC101164014, tmem64, purg
Mixed, incl. La-type HTH domain, and Heme transporter HRG: LARP4B, zc3h12b, strap, LOC101172257, pbld, rufy2, H2M7G4_ORYLA, dclk3, LOC101166706, LOC101165473, rufy3, ENSORLP00000032341, MYPN, larp4, rnf111, slc48a1, LOC101171151, gprin2
Mixed, incl. La-type HTH domain, and RUN and FYVE domain-containing protein 1-3: LARP4B, zc3h12b, strap, LOC101172257, pbld, rufy2, H2M7G4_ORYLA, LOC101166706, rufy3, MYPN, larp4, rnf111, LOC101171151
E3 ubiquitin-protein ligase Arkadia N-terminus, and La-type HTH domain: strap, LOC101166706, larp4, rnf111, LOC101171151
Mixed, incl. RUN and FYVE domain-containing protein 1-3, and Endoplasmic reticulum polarization: LOC101172257, pbld, rufy2, H2M7G4_ORYLA, rufy3, MYPN
Heme transporter HRG, and G protein-regulated inducer of neurite outgrowth C-terminus: dclk3, LOC101165473, ENSORLP00000032341, slc48a1, gprin2
Mixed, incl. TRAMP complex, and Tubby-like, C-terminal: crhbp, hdlbp, LOC101166812, HEPACAM, LOC101174464, LOC101174703, tent4b, serac1, Kctd4, tulp3, LOC105358343, SCAF8, lrp1b, zcchc7, LOC101157328, zmym2, LOC101163355, CLEC18A, LOC105354880, scaf4, LOC101172020, LOC101165133, tmem242, greb1l, LOC101174227, tent4a, ENSORLP00000037356, tulp4, LOC101174611, ENSORLP00000038455, ENSORLP00000039627, zcchc14, ENSORLP00000040811, LOC101159636, ENSORLP00000042753, ENSORLP00000043556, ENSORLP00000043734, LOC101168046, ENSORLP00000045722
Mixed, incl. TRAMP complex, and Tubby-like, C-terminal: hdlbp, tent4b, serac1, Kctd4, tulp3, SCAF8, lrp1b, zcchc7, LOC101157328, zmym2, LOC101163355, LOC105354880, scaf4, LOC101165133, tmem242, greb1l, tent4a, ENSORLP00000037356, tulp4, LOC101174611, ENSORLP00000038455, ENSORLP00000039627, zcchc14, ENSORLP00000040811, LOC101159636, ENSORLP00000042753, ENSORLP00000043556, ENSORLP00000043734, LOC101168046, ENSORLP00000045722
Mixed, incl. TRAMP complex, and Regulation of termination of RNA polymerase II transcription: tent4b, SCAF8, zcchc7, LOC101157328, LOC101163355, LOC105354880, scaf4, tent4a, ENSORLP00000037356, LOC101174611, ENSORLP00000038455, ENSORLP00000040811, ENSORLP00000043556, ENSORLP00000043734, ENSORLP00000045722
TRAMP complex, and Regulation of termination of RNA polymerase II transcription: tent4b, SCAF8, zcchc7, LOC101163355, LOC105354880, scaf4, tent4a, LOC101174611, ENSORLP00000038455, ENSORLP00000043734
TRAMP complex: tent4b, zcchc7, LOC101163355, LOC105354880, tent4a
Base excision repair, and Nonhomologous end joining complex: polm, LOC101162834, nhej1, xrcc6, polb, lig1, LOC101166169, MUTYH, nudt15, mpg, prkdc, ung, neil1, ogg1, mbd4, nthl1, apex1, LOC101166627, pnkp, xrcc5, dclre1c, neil3, enkd1, ENSORLP00000027136, poln, mgmt, lig3, fen1, lig4, tdg, LOC101159022, xrcc1, LOC101166932, ENSORLP00000041372, dntt, helq
DNA N-glycosylase activity, and Double-stranded DNA 3-5 exodeoxyribonuclease activity: LOC101162834, lig1, LOC101166169, MUTYH, nudt15, mpg, ung, neil1, ogg1, mbd4, nthl1, apex1, LOC101166627, neil3, poln, mgmt, fen1, tdg, helq
Mixed, incl. Tub family, and GREB1 N-terminal region: serac1, Kctd4, tulp3, LOC101165133, tmem242, greb1l, tulp4, ENSORLP00000039627, LOC101159636, ENSORLP00000042753, LOC101168046
Tub family, and GREB1 N-terminal region: serac1, tmem242, greb1l, tulp4, LOC101159636
Tub family, and Scramblase: Kctd4, tulp3, LOC101165133, ENSORLP00000039627, ENSORLP00000042753
Depyrimidination, and Double-stranded DNA 3-5 exodeoxyribonuclease activity: LOC101162834, lig1, LOC101166169, ung, neil1, ogg1, mbd4, nthl1, apex1, LOC101166627, fen1, tdg
Membrane-spanning 4-domains subfamily A, and Ependymin: crhbp, LOC101166812, LOC101174703, LOC105358343, LOC101172020, LOC101174227
Double-stranded DNA 3-5 exodeoxyribonuclease activity, and Base-excision repair, AP site formation: lig1, LOC101166169, ung, nthl1, apex1, LOC101166627, fen1
Mixed, incl. GRAF family, and TM2 domain: fbxo21, ARHGAP26, FAM110A, arhgap42, tmem98, nhlrc2, LOC101172099, LOC101167866, arhgap10, LOC101159377, leng9, c2cd2, tm2d3, mfrp, prss56, ZMAT4, tm2d2, LOC101157485, H2MSD8_ORYLA, maip1, nepro, LOC101168773, H2N2N1_ORYLA, ubtd2, LOC101155610, LOC101166962, znf644, LOC101156798, LOC101160102, rbm26, cluh, tm2d1, LOC101168368, rbm27, ENSORLP00000045588
